Butanoate metabolism - Pseudomonas abietaniphila
KEGG pathway pabn00650
Organism: Pseudomonas abietaniphila (Prokaryotes > Bacteria > other Gammaproteobacteria > Pseudomonas)
The steps and any description are KEGG's general ones. This genome's genes are matched to them by orthology.
Only part of this genome's gene assignments is listed here.
Class: Metabolism > Carbohydrate metabolism

Reactions:
* Acetoacetate <=> (R)-3-Hydroxybutanoate. (R)-3-Hydroxybutanoate + NAD+ <=> Acetoacetate + NADH + H+ (R01361, EC 1.1.1.30). Catalysed by 3-hydroxybutyrate dehydrogenase: ABDX87_27195.
* Pyruvate => (S)-2-Acetolactate. (S)-2-Acetolactate + CO2 <=> 2 Pyruvate (R00226, EC 2.2.1.6). Catalysed by acetolactate synthase I/III small subunit: ilvN (ABDX87_10155).
* Crotonoyl-CoA <=> (S)-3-Hydroxybutanoyl-CoA. (S)-3-Hydroxybutanoyl-CoA <=> Crotonoyl-CoA + H2O (R03026, EC 4.2.1.17). Catalysed by 3-hydroxyacyl-CoA dehydrogenase / enoyl-CoA hydratase / 3-hydroxybutyryl-CoA epimerase / enoyl-CoA isomerase: fadB (ABDX87_02270).
* (S)-3-Hydroxybutanoyl-CoA <=> Acetoacetyl-CoA. (S)-3-Hydroxybutanoyl-CoA + NAD+ <=> Acetoacetyl-CoA + NADH + H+ (R01975, EC 1.1.1.35). Catalysed by 3-hydroxyacyl-CoA dehydrogenase / enoyl-CoA hydratase / 3-hydroxybutyryl-CoA epimerase / enoyl-CoA isomerase: fadB.
* (S)-3-Hydroxybutanoyl-CoA <=> (R)-3-Hydroxybutanoyl-CoA (R03276, EC 5.1.2.3). Catalysed by 3-hydroxyacyl-CoA dehydrogenase / enoyl-CoA hydratase / 3-hydroxybutyryl-CoA epimerase / enoyl-CoA isomerase: fadB.
